Cell cycle organisation > cytokinesis > preprophase microtubule organization > microtubule-based motor protein (Kinesin-14)
Musa acuminata, MapMan bin assignment (PLAZA 5.0)

Identifier: 13.4.1.6
Parent bin: Cell cycle organisation > cytokinesis > preprophase microtubule organization

Genes assigned to this bin (3):
- Ma03_g24260
- Ma09_g30720
- Ma10_g04730
